Amino sugar and nucleotide sugar metabolism in Nitrosopumilus maritimus (strain SCM1)
Subsystem of Path2Models BMID000000141272, a genome-scale metabolic model of Nitrosopumilus maritimus (strain SCM1). It holds 23 reactions and 22 genes.
The model assigns no subsystems; reactions are grouped by the KEGG pathway of their KEGG reaction, so a group may be only a fragment of its pathway. Arrows are two-way because the pipeline did not curate directions.

- H2O + GDP-4-dehydro-6-deoxy-alpha-D-mannose(2-) <=> GDP-alpha-D-mannose in the intracellular. GDP-mannose 4,6-hydro-lyase (GDP-4-dehydro-6-deoxy-D-mannose-forming) (EC 4.2.1.47), encoded by NMAR_RS00775 [Nmar_0150]. KEGG R00888.
- H(+) + GTP + alpha-D-mannose 1-phosphate(2-) <=> diphosphate(3-) + GDP-alpha-D-mannose in the intracellular. GTP:alpha-D-mannose-1-phosphate guanylyltransferase (EC 2.7.7.13), encoded by NMAR_RS02270 [Nmar_0424] or NMAR_RS02890 [Nmar_0541]. KEGG R00885.
- H(+) + GDP-alpha-D-mannose + phosphate <=> H(+) + GDP(2-) + alpha-D-mannose 1-phosphate(2-) in the intracellular. GDP:D-mannose-1-phosphate guanylyltransferase (EC 2.7.7.22), encoded by NMAR_RS02270 [Nmar_0424] or NMAR_RS02890 [Nmar_0541]. KEGG R00883.
- alpha-D-mannose 1-phosphate(2-) <=> D-mannopyranose 6-phosphate(2-) in the intracellular. D-mannose 6-phosphate 1,6-phosphomutase (EC 5.4.2.8), encoded by glmM [Nmar_0224] or MetaCyc_GI3J_1484_MONOMER. KEGG R01818.
- beta-D-fructofuranose 6-phosphate(2-) <=> D-mannopyranose 6-phosphate(2-) in the intracellular. D-mannose-6-phosphate aldose-ketose-isomerase (EC 5.3.1.8), encoded by NMAR_RS00860 [Nmar_0167] or MetaCyc_GI3J_168_MONOMER. KEGG R00772, R01819.
- H2O + 2 NAD(+) + GDP-alpha-D-mannose <=> 3 H(+) + 2 NADH(2-) + GDP-D-mannuronate in the intracellular. GDP-D-mannose:NAD+ 6-oxidoreductase (EC 1.1.1.132), encoded by MetaCyc_GI3J_93_MONOMER. KEGG R00880.
- H2O + UDP-D-glucose(2-) + 2 NAD(+) <=> 3 H(+) + 2 NADH(2-) + UDP-alpha-D-glucuronate(3-) in the intracellular. UDP-glucose:NAD+ 6-oxidoreductase (EC 1.1.1.22), encoded by MetaCyc_GI3J_93_MONOMER. KEGG R00286.
- H(+) + diphosphate(3-) + UDP-alpha-D-galactose <=> H(+) + UTP (3-) + alpha-D-galactose 1-phosphate(2-) in the intracellular. UTP:alpha-D-galactose-1-phosphate uridylyltransferase (EC 2.7.7.10), encoded by NMAR_RS02875 [Nmar_0538] or MetaCyc_GI3J_560_MONOMER. KEGG R00502.
- alpha-D-galactose 1-phosphate(2-) + UDP-D-glucose(2-) <=> alpha-D-glucose 1-phosphate(2-) + UDP-alpha-D-galactose in the intracellular. UDP-glucose:alpha-D-galactose-1-phosphate uridylyltransferase (EC 2.7.7.12), encoded by NMAR_RS02875 [Nmar_0538] or MetaCyc_GI3J_560_MONOMER. KEGG R00955.
- alpha-D-glucose 6-phosphate(2-) <=> alpha-D-glucose 1-phosphate(2-) in the intracellular. alpha-D-Glucose 1-phosphate 1,6-phosphomutase (EC 5.4.2.10, 5.4.2.2, 5.4.2.5, 5.4.2.6, 5.4.2.8), encoded by glmM [Nmar_0224] or MetaCyc_GI3J_1484_MONOMER. KEGG R00959.
- UDP-D-glucose(2-) <=> UDP-alpha-D-galactose in the intracellular. UDP-glucose 4-epimerase (EC 5.1.3.2), encoded by NMAR_RS00635 [Nmar_0122] or NMAR_RS00865 [Nmar_0168]. KEGG R00291.
- H(+) + diphosphate(3-) + UDP-N-acetyl-alpha-D-glucosamine(2-) <=> H(+) + UTP (3-) + N-acetyl-alpha-D-glucosamine 1-phosphate(2-) in the intracellular. UTP:N-acetyl-alpha-D-glucosamine-1-phosphate uridylyltransferase (EC 2.7.7.23), encoded by MetaCyc_GI3J_127_MONOMER. KEGG R00416.
- H(+) + CoA + N-acetyl-alpha-D-glucosamine 1-phosphate(2-) <=> acetyl-CoA(4-) + alpha-D-glucosamine 1-phosphate(1-) in the intracellular. Acetyl-CoA:D-glucosamine-1-phosphate N-acetyltransferase (EC 2.3.1.157), encoded by MetaCyc_GI3J_127_MONOMER. KEGG R05332.
- H(+) + CoA + N-acetyl-D-glucosamine 6-phosphate <=> acetyl-CoA(4-) + 2-ammonio-2-deoxy-D-glucopyranose 6-phosphate(1-) in the intracellular. acetyl-CoA:D-glucosamine-6-phosphate N-acetyltransferase (EC 2.3.1.4), encoded by NMAR_RS02885 [Nmar_0540]. KEGG R02058.
- L-glutamine zwitterion + beta-D-fructofuranose 6-phosphate(2-) <=> 2-ammonio-2-deoxy-D-glucopyranose 6-phosphate(1-) + L-glutamate in the intracellular. L-glutamine:D-fructose-6-phosphate isomerase (deaminating) (EC 2.6.1.16), encoded by glmS [Nmar_0323] or NMAR_RS09490 [Nmar_1777] or MetaCyc_GI3J_338_MONOMER. KEGG R00768.
- H2O + 2-ammonio-2-deoxy-D-glucopyranose 6-phosphate(1-) <=> NH4(+) + beta-D-fructofuranose 6-phosphate(2-) in the intracellular. D-glucosamine-6-phosphate aminohydrolase (ketol isomerizing) (EC 3.5.99.6), encoded by NMAR_RS09490 [Nmar_1777] or glmS [Nmar_0323]. KEGG R00765.
- beta-D-fructofuranose 6-phosphate(2-) <=> alpha-D-glucose 6-phosphate(2-) in the intracellular. alpha-D-Glucose 6-phosphate ketol-isomerase (EC 5.3.1.9), encoded by NMAR_RS00860 [Nmar_0167]. KEGG R02740.
- H(+) + ADP + beta-D-fructofuranose 6-phosphate(2-) <=> beta-D-fructofuranose + ATP in the intracellular. ATP:D-fructose 6-phosphotransferase (EC 2.7.1.1, 2.7.1.4), encoded by NMAR_RS08440 [Nmar_1576]. KEGG R00760, R00867.
- H2O + N-acetyl-D-glucosamine 6-phosphate <=> acetate + 2-ammonio-2-deoxy-D-glucopyranose 6-phosphate(1-) in the intracellular. N-Acetyl-D-glucosamine-6-phosphate amidohydrolase (EC 3.5.1.25), encoded by NMAR_RS02885 [Nmar_0540]. KEGG R02059.
- alpha-D-glucosamine 1-phosphate(1-) <=> 2-ammonio-2-deoxy-D-glucopyranose 6-phosphate(1-) in the intracellular. D-Glucosamine 1-phosphate 1,6-phosphomutase (EC 5.4.2.10, 5.4.2.2), encoded by MetaCyc_GI3J_230_MONOMER. KEGG R02060.
- H2O + N-acetyl-alpha-D-mannosamine + phosphoenolpyruvate <=> N-acetylneuraminate + phosphate in the intracellular. phosphoenolpyruvate:N-acetyl-D-mannosamine C-(1-carboxyvinyl)transferase (phosphate-hydrolysing, 2-carboxy-2-oxoethyl-forming) (EC 2.5.1.56, 4.1.3.19), encoded by NMAR_RS00680 [Nmar_0131]. KEGG R01804.
- UDP-N-acetyl-alpha-D-glucosamine(2-) <=> UDP-2-acetamido-2,6-dideoxy-beta-L-arabino-hex-4-ulose + H2O in the intracellular. UDP-N-acetylglucosamine hydro-lyase (inverting; UDP-2-acetamido-2,6-dideoxy-beta-L-arabino-hexos-4-ulose-forming) (EC 4.2.1.115), encoded by NMAR_RS00755 [Nmar_0146]. KEGG R09697.
- N-acetyl-D-mannosamine-6-phosphate + H2O + phosphoenolpyruvate <=> N-acetylneuraminate-9-phosphate + phosphate in the intracellular. phosphoenolpyruvate:N-acetyl-D-mannosamine-6-phosphate C-(1-carboxyvinyl)transferase (phosphate-hydrolysing, 2-carboxy-2-oxoethyl-forming) (EC 2.5.1.56, 2.5.1.57), encoded by NMAR_RS00680 [Nmar_0131] or MetaCyc_GI3J_134_MONOMER. KEGG R04435.